NAD(+) biosynthesis in Staphylococcus argenteus

Class: Cofactor biosynthesis. Proteins placed by automatic annotation (unreviewed entries).

Sub-pathway: nicotinate D-ribonucleotide from nicotinate
Step 1 of 1: nicotinate phosphoribosyltransferase (EC 6.3.4.21). Genes: pncB (BN1326_100054, A0A7U7JQD6)
  5-phospho-alpha-D-ribose 1-diphosphate + nicotinate + ATP + H2O = nicotinate beta-D-ribonucleotide + ADP + phosphate + diphosphate [RHEA:36163]

Sub-pathway: deamido-NAD(+) from nicotinate D-ribonucleotide
Step 1 of 1: nicotinate-nucleotide adenylyltransferase (EC 2.7.7.18). Genes: nadD (BN1326_80136, A0A7U7JV63)
  nicotinate beta-D-ribonucleotide + ATP + H(+) = deamido-NAD(+) + diphosphate [RHEA:22860]

Sub-pathway: NAD(+) from deamido-NAD(+) (ammonia route)
Step 1 of 1: NAD(+) synthase (EC 6.3.1.5). Genes: nadE (BN1326_100053, A0A7U7JQ98)
  deamido-NAD(+) + NH4(+) + ATP = AMP + diphosphate + NAD(+) + H(+) [RHEA:21188]
